L-cysteine biosynthesis in Marinobacter nitratireducens

Class: Amino-acid biosynthesis. Proteins placed by automatic annotation (unreviewed entries).

Sub-pathway: L-cysteine from L-serine
Step 2 of 2: cysteine synthase (EC 2.5.1.47). Genes: D777_02882 (A0A072NCW3), D777_02213 (A0A072ND95)
  O-acetyl-L-serine + hydrogen sulfide = L-cysteine + acetate [RHEA:14829]
